Clusters of the STRING functional association network
Organism: Xanthomonas vasicola

Mixed, incl. Two component signalling adaptor domain, and Protein methylesterase activity: KGR61738.1, KGR61739.1, KGR61740.1, KGR61741.1, KGR61742.1, KGR61743.1, KGR61744.1
Mixed, incl. Transcriptional regulatory protein, C terminal, and Two-component regulatory system: KGR62384.1, KGR62245.1, KGR62246.1, KGR62194.1, KGR62137.1, KGR62147.1, KGR61234.1, KGR60992.1, KGR60993.1, KGR60818.1, KGR60151.1, KGR59480.1, KGR59481.1, KGR59272.1, KGR59273.1, KGR59213.1, KGR59214.1, KGR58482.1, KGR58483.1, phoB, phoR
Mixed, incl. Transcriptional regulatory protein, C terminal, and Two-component regulatory system: KGR62384.1, KGR62245.1, KGR62246.1, KGR60992.1, KGR60993.1, KGR60151.1, KGR59480.1, KGR59481.1, KGR59213.1, KGR59214.1, KGR58482.1, KGR58483.1, phoB, phoR
Transcriptional regulatory protein, C terminal, and Two-component regulatory system: KGR62245.1, KGR62246.1, KGR60151.1, KGR59213.1, KGR59214.1
Cationic antimicrobial peptide (CAMP) resistance, and Phosphate ion transport: KGR62384.1, KGR59480.1, KGR59481.1, phoB, phoR
Mixed, incl. Enoyl-CoA hydratase/isomerase, and cyclic-di-GMP binding: crp, KGR56010.1, KGR56011.1, KGR56012.1, KGR56013.1
Diguanylate cyclase, and Intracellular receptor signaling pathway: KGR62663.1, KGR62133.1, KGR62088.1, KGR61558.1, KGR60608.1, KGR60609.1, KGR60610.1, KGR60075.1, KGR59426.1, KGR59100.1, KGR58762.1
Diguanylate cyclase, and Intracellular receptor signaling pathway: KGR62663.1, KGR60608.1, KGR60609.1, KGR59426.1, KGR59100.1, KGR58762.1
Taxis: KGR62412.1, KGR62016.1, KGR61589.1, cheY, KGR60617.1, KGR60618.1, KGR60345.1, KGR60297.1, KGR60164.1, KGR60184.1, KGR60064.1, KGR59998.1, KGR59835.1, KGR59836.1, KGR59830.1, KGR59828.1, KGR59068.1, KGR58579.1, cheB, cheD, KGR55914.1, KGR55915.1, KGR55879.1, KGR55881.1, KGR55883.1, KGR55884.1, KGR55885.1, KGR55886.1, KGR55887.1, KGR55888.1, KGR55889.1, KGR55863.1, KGR55864.1, KGR55867.1, KGR55868.1, KGR55835.1, KGR55836.1, KGR55838.1, cheB-2, KGR55810.1, KGR55812.1, KGR55813.1, KGR55814.1
Bacterial chemotaxis: KGR62412.1, KGR62016.1, KGR61589.1, cheY, KGR60617.1, KGR60618.1, KGR60345.1, KGR60297.1, KGR60164.1, KGR60184.1, KGR60064.1, KGR59998.1, KGR59068.1, KGR58579.1, cheB, cheD, KGR55914.1, KGR55879.1, KGR55881.1, KGR55883.1, KGR55884.1, KGR55885.1, KGR55886.1, KGR55887.1, KGR55888.1, KGR55889.1, KGR55863.1, KGR55864.1, KGR55867.1, KGR55835.1, KGR55836.1, KGR55838.1, cheB-2, KGR55810.1, KGR55812.1, KGR55813.1, KGR55814.1
Bacterial chemotaxis: KGR62412.1, KGR62016.1, KGR61589.1, cheY, KGR60617.1, KGR60618.1, KGR60345.1, KGR60297.1, KGR60164.1, KGR60184.1, KGR60064.1, KGR59998.1, KGR59068.1, KGR58579.1, cheB, cheD, KGR55914.1, KGR55881.1, KGR55883.1, KGR55887.1, KGR55888.1, KGR55864.1, KGR55867.1, KGR55835.1, KGR55836.1, KGR55838.1, cheB-2, KGR55810.1, KGR55812.1, KGR55813.1, KGR55814.1
Bacterial chemotaxis: KGR62412.1, KGR62016.1, KGR61589.1, cheY, KGR60617.1, KGR60618.1, KGR60345.1, KGR60297.1, KGR60164.1, KGR60184.1, KGR59998.1, KGR59068.1, cheB, cheD, KGR55914.1, KGR55881.1, KGR55883.1, KGR55887.1, KGR55888.1, KGR55835.1, KGR55836.1, cheB-2, KGR55810.1, KGR55812.1, KGR55813.1, KGR55814.1
Bacterial chemotaxis: KGR62412.1, KGR62016.1, KGR61589.1, KGR60618.1, KGR60297.1, KGR59998.1, KGR59068.1, cheB, cheD, KGR55914.1, KGR55881.1, KGR55883.1, KGR55835.1, cheB-2, KGR55810.1, KGR55812.1, KGR55813.1, KGR55814.1
Two component signalling adaptor domain, and Methyltransferase, chemotaxis proteins: KGR62412.1, KGR61589.1, KGR60618.1, KGR60297.1, KGR59998.1, KGR59068.1, KGR55881.1, KGR55835.1, cheB-2, KGR55810.1, KGR55812.1, KGR55813.1, KGR55814.1
Two component signalling adaptor domain, and HWE histidine kinase: KGR62412.1, KGR61589.1, KGR60618.1, KGR60297.1, KGR59998.1, KGR59068.1, KGR55881.1, KGR55835.1
Two component signalling adaptor domain, and Protein deamination: cheB-2, KGR55810.1, KGR55812.1, KGR55813.1, KGR55814.1
Cilium: motA, motB, fliE, fliF, fliG, KGR60597.1, fliI-2, fliJ, KGR60600.1, KGR60601.1, fliM, fliN, fliO, fliP, KGR60606.1, fliR, flhB, flhA, fliA, flgM, flgA, flgB, flgC, flgD, KGR60301.1, flgF, flgG, flgH, flgI, flgJ, flgK, flgL, KGR60309.1, KGR60310.1, fliS, KGR58502.1, motD, motC
Cilium: fliE, fliF, fliG, KGR60597.1, fliI-2, fliJ, KGR60600.1, KGR60601.1, fliM, fliN, fliO, fliP, KGR60606.1, fliR, flhB, flhA, fliA, flgM, flgA, flgB, flgC, flgD, KGR60301.1, flgF, flgG, flgH, flgI, flgJ, flgK, flgL, KGR60309.1, KGR60310.1, fliS
Cilium: fliE, fliF, fliG, KGR60597.1, fliI-2, fliJ, KGR60600.1, KGR60601.1, fliM, fliN, fliO, fliP, KGR60606.1, fliR, flhB, flhA, flgA, flgB, flgC, flgD, KGR60301.1, flgF, flgG, flgH, flgI, flgJ, flgK, flgL
Cilium: fliE, fliF, fliG, KGR60597.1, fliI-2, fliJ, KGR60600.1, KGR60601.1, fliM, fliN, fliO, flgA, flgB, flgC, flgD, KGR60301.1, flgF, flgG, flgH, flgI, flgJ, flgK, flgL
Bacterial flagellum, and Bacterial-type flagellum hook: fliE, fliF, flgB, flgC, flgD, KGR60301.1, flgF, flgG, flgH, flgI, flgJ, flgK, flgL
Mixed, incl. Flagella basal body rod protein, and Secretory protein of YscJ/FliF family: fliE, fliF, flgB, flgC, flgD, KGR60301.1, flgF
Protein folding, and ATP-dependent peptidase activity: htpG, KGR61291.1, clpP, clpX, lon, KGR61232.1, KGR61233.1, hflK, KGR61236.1, KGR61046.1, KGR61004.1, groEL, groS, KGR60279.1, KGR60153.1, KGR60179.1, hflB, miaA, hfq, hflX, grpE, dnaK, dnaJ, clpB, hslV, hslU
Bacterial-type flagellum basal body, distal rod, and Amidase activity: flgG, flgH, flgI, flgJ, flgK
Protein folding, and Peptidase complex: htpG, clpP, clpX, lon, KGR61232.1, KGR61233.1, KGR61046.1, KGR61004.1, groEL, groS, KGR60279.1, KGR60153.1, grpE, dnaK, dnaJ, clpB, hslV, hslU
Flagellar rotation: fliG, KGR60601.1, fliM, fliN, fliO
Mixed, incl. ATP-dependent protein folding chaperone, and Peptidase complex: htpG, clpP, clpX, lon, groEL, groS, grpE, dnaK, dnaJ, hslV, hslU
Bacterial flagellum protein export, and Bacterial export proteins, family 1: fliP, KGR60606.1, fliR, flhB, flhA
Secreted, and Bacterial flagellum biogenesis: fliA, flgM, KGR60309.1, KGR60310.1, fliS
ATP-dependent protein folding chaperone, and Chaperone binding: groEL, groS, grpE, dnaK, dnaJ
Helix_turn_helix, Lux Regulon, and Histidine kinase: KGR62452.1, KGR62453.1, KGR61637.1, KGR60348.1, KGR60327.1, KGR59692.1, KGR59675.1, KGR59453.1, KGR59454.1, KGR56564.1
Helix_turn_helix, Lux Regulon, and Histidine kinase: KGR62452.1, KGR62453.1, KGR60348.1, KGR60327.1, KGR56564.1
Mixed, incl. Bacterial regulatory protein, Fis family, and Sigma-54, DNA binding domain: KGR62414.1, KGR62415.1, ntrC, KGR61815.1, KGR61816.1, KGR61863.1, KGR61352.1, rpoN, KGR60315.1, KGR60316.1, KGR59487.1, KGR58414.1, KGR58415.1
Sigma-54, DNA binding domain, and Bacterial regulatory protein, Fis family: KGR61352.1, rpoN, KGR60315.1, KGR60316.1, KGR58414.1, KGR58415.1
Regulation of nitrogen utilization, and Cation channel activity: ntrC, KGR61815.1, KGR61816.1, KGR61863.1, KGR59487.1
Mixed, incl. Cytochrome c, and Two-component regulatory system: KGR60444.1, KGR60445.1, KGR60446.1, KGR60447.1, KGR60448.1
Two component regulator propeller, and WD40-like Beta Propeller Repeat: KGR61318.1, KGR61274.1, KGR59363.1, KGR59364.1, KGR59366.1
Mixed, incl. Citrate transporter, and Two-component sensor kinase N-terminal: KGR61576.1, KGR61577.1, KGR61578.1, KGR61579.1, KGR61580.1, KGR61581.1
Mixed, incl. Bacterial secretion system, and Leucine-rich repeats, outliers: KGR62095.1, KGR62096.1, KGR62097.1, KGR62098.1, KGR62099.1, fliI, KGR62101.1, KGR62102.1, KGR62103.1, KGR62104.1, KGR62105.1, KGR62106.1, KGR62107.1, KGR62108.1, KGR62109.1, ssaR, KGR62111.1, KGR62112.1, KGR62113.1, KGR62114.1, KGR62123.1, KGR62115.1, KGR61703.1, KGR61704.1
Bacterial secretion system, and Kinase: KGR62097.1, KGR62098.1, KGR62099.1, fliI, KGR62101.1, KGR62102.1, KGR62103.1, KGR62104.1, KGR62105.1, KGR62106.1, KGR62107.1, KGR62108.1, KGR62109.1, ssaR, KGR62111.1, KGR62112.1, KGR62113.1, KGR62114.1
